MapMan bin: Protein modification > acetylation
Species: Schrenkiella parvula
Database: MapMan bin assignment (PLAZA 5.0)
Identifier: 18.2
Parent bin: Protein modification
Child terms with annotated genes: Protein modification > acetylation > NatA N-terminal acetylase complex (2); Protein modification > acetylation > NatB N-terminal acetylase complex (2); Protein modification > acetylation > NatC N-terminal acetylase complex (3); Protein modification > acetylation > N-terminal acetylase (NatD) (1); Protein modification > acetylation > N-terminal acetylase (NatE) (1); Protein modification > acetylation > N-terminal acetylase (NAA70) (1); Protein modification > acetylation > N-terminal acetylase (NAA60) (2)

Protein modification > acetylation > NatA N-terminal acetylase complex (2):
- Sp5g35400
- Sp6g30240

Protein modification > acetylation > NatB N-terminal acetylase complex (2):
Sp1g02180, Sp6g20140

Protein modification > acetylation > NatC N-terminal acetylase complex (3):
Sp3g26260, Sp3g26280, Sp4g20450

Protein modification > acetylation > N-terminal acetylase (NatD) (1):
Sp1g16300

Protein modification > acetylation > N-terminal acetylase (NatE) (1):
- Sp6g32240

Protein modification > acetylation > N-terminal acetylase (NAA70) (1):
Sp4g21360

Protein modification > acetylation > N-terminal acetylase (NAA60) (2):
Sp6g27330, Sp3g02040
